trehalose biosynthesis I

Organism: Saccharum spontaneum
Source: WildsugarcaneCyc enzyme list, placed on PMN pathways by enzyme name (computationally predicted pathway/genome database)

Reactions in order:
1. UDP-α-D-glucose + D-glucopyranose 6-phosphate => α,α-trehalose 6-phosphate + UDP + H+ (EC 2.4.1.15; TREHALOSE6PSYN-RXN)
   enzyme: trehalose-6-phosphate synthase, encoded by SSPON.04G0034520-1C, SSPON.04G0001910-1P, SSPON.04G0001910-4D, SSPON.03G0007190-1A, SSPON.07G0009780-2P, SSPON.07G0009780-4D, SSPON.04G0034520-2D, SSPON.04G0034520-1P, SSPON.07G0009780-2B, SSPON.07G0009780-1P, SSPON.03G0007190-2B, SSPON.03G0031200-1B, SSPON.02G0015060-1A, SSPON.02G0015500-1A, SSPON.07G0004130-1A, SSPON.07G0004220-1A, SSPON.07G0009780-1A, SSPON.07G0018740-1A, SSPON.07G0004130-2B, SSPON.07G0004220-2B, SSPON.07G0004130-3C, SSPON.07G0004220-1T, SSPON.07G0004220-3C, SSPON.03G0007190-3C, SSPON.03G0031200-2C, SSPON.07G0009780-3C, SSPON.02G0015060-1P, SSPON.02G0015060-2B, SSPON.02G0015500-2B, SSPON.02G0015500-1P, SSPON.08G0009350-1A, SSPON.03G0007190-4D, SSPON.03G0031200-3D, SSPON.02G0015500-2P, SSPON.02G0015500-3C, SSPON.02G0015500-3P, SSPON.06G0033530-1D, SSPON.08G0009350-2D, SSPON.04G0001910-1A, SSPON.04G0001910-2B, SSPON.02G0015060-3D, SSPON.02G0015500-4D, SSPON.04G0001910-3C
2. α,α-trehalose 6-phosphate + H2O => α,α-trehalose + phosphate (EC 3.1.3.12; TREHALOSEPHOSPHA-RXN)
   enzyme: trehalose-6-phosphate phosphatase, encoded by SSPON.01G0014050-3C, SSPON.04G0001910-1P, SSPON.04G0001910-4D, SSPON.04G0035420-1D, SSPON.04G0006870-3D, SSPON.03G0007190-1A, SSPON.07G0009780-2P, SSPON.07G0009780-4D, SSPON.01G0011090-3D, SSPON.01G0011100-3D, SSPON.01G0014050-4D, SSPON.07G0009780-2B, SSPON.07G0009780-1P, SSPON.03G0007190-2B, SSPON.02G0007520-1A, SSPON.03G0031200-1B, SSPON.01G0011090-1T, SSPON.01G0011090-2B, SSPON.02G0015060-1A, SSPON.02G0015500-1A, SSPON.07G0004220-1A, SSPON.02G0015800-1A, SSPON.01G0014050-2B, SSPON.07G0009780-1A, SSPON.07G0004220-2B, SSPON.02G0033830-1B, SSPON.02G0033830-1T, SSPON.07G0004220-1T, SSPON.07G0004220-3C, SSPON.02G0035740-1B, SSPON.03G0007190-3C, SSPON.03G0031200-2C, SSPON.07G0009780-3C, SSPON.02G0015060-1P, SSPON.02G0015060-2B, SSPON.02G0015800-2B, SSPON.01G0011100-1P, SSPON.01G0011100-2C, SSPON.02G0015500-1P, SSPON.06G0006580-1A, SSPON.06G0006780-1A, SSPON.08G0009350-1A, SSPON.04G0003170-1P, SSPON.02G0046960-1C, SSPON.02G0007520-1T, SSPON.03G0007190-4D, SSPON.02G0015500-2P, SSPON.06G0006580-1P, SSPON.06G0006580-2C, SSPON.08G0022030-1B, SSPON.02G0015500-3C, SSPON.02G0015800-3C, SSPON.06G0029410-1C, SSPON.04G0003170-1T, SSPON.04G0003170-2C, SSPON.04G0003170-2P, SSPON.02G0015500-3P, SSPON.08G0009350-2D, SSPON.06G0006580-3D, SSPON.04G0001910-1A, SSPON.04G0003170-1A, SSPON.01G0011090-1P, SSPON.04G0006870-1A, SSPON.01G0011090-1A, SSPON.01G0011100-1A, SSPON.01G0014050-1A, SSPON.04G0001910-2B, SSPON.02G0015060-3D, SSPON.02G0015500-4D, SSPON.02G0015800-4D, SSPON.04G0022470-1B, SSPON.04G0001910-3C, SSPON.04G0006870-2C

Genes (83): SSPON.04G0034520-1C, SSPON.04G0001910-1P, SSPON.04G0001910-4D, SSPON.03G0007190-1A, SSPON.07G0009780-2P, SSPON.07G0009780-4D, SSPON.04G0034520-2D, SSPON.04G0034520-1P, SSPON.07G0009780-2B, SSPON.07G0009780-1P, SSPON.03G0007190-2B, SSPON.03G0031200-1B, SSPON.02G0015060-1A, SSPON.02G0015500-1A, SSPON.07G0004130-1A, SSPON.07G0004220-1A, SSPON.07G0009780-1A, SSPON.07G0018740-1A, SSPON.07G0004130-2B, SSPON.07G0004220-2B, SSPON.07G0004130-3C, SSPON.07G0004220-1T, SSPON.07G0004220-3C, SSPON.03G0007190-3C, SSPON.03G0031200-2C, SSPON.07G0009780-3C, SSPON.02G0015060-1P, SSPON.02G0015060-2B, SSPON.02G0015500-2B, SSPON.02G0015500-1P, SSPON.08G0009350-1A, SSPON.03G0007190-4D, SSPON.03G0031200-3D, SSPON.02G0015500-2P, SSPON.02G0015500-3C, SSPON.02G0015500-3P, SSPON.06G0033530-1D, SSPON.08G0009350-2D, SSPON.04G0001910-1A, SSPON.04G0001910-2B, SSPON.02G0015060-3D, SSPON.02G0015500-4D, SSPON.04G0001910-3C, SSPON.01G0014050-3C, SSPON.04G0035420-1D, SSPON.04G0006870-3D, SSPON.01G0011090-3D, SSPON.01G0011100-3D, SSPON.01G0014050-4D, SSPON.02G0007520-1A, SSPON.01G0011090-1T, SSPON.01G0011090-2B, SSPON.02G0015800-1A, SSPON.01G0014050-2B, SSPON.02G0033830-1B, SSPON.02G0033830-1T, SSPON.02G0035740-1B, SSPON.02G0015800-2B, SSPON.01G0011100-1P, SSPON.01G0011100-2C, SSPON.06G0006580-1A, SSPON.06G0006780-1A, SSPON.04G0003170-1P, SSPON.02G0046960-1C, SSPON.02G0007520-1T, SSPON.06G0006580-1P, SSPON.06G0006580-2C, SSPON.08G0022030-1B, SSPON.02G0015800-3C, SSPON.06G0029410-1C, SSPON.04G0003170-1T, SSPON.04G0003170-2C, SSPON.04G0003170-2P, SSPON.06G0006580-3D, SSPON.04G0003170-1A, SSPON.01G0011090-1P, SSPON.04G0006870-1A, SSPON.01G0011090-1A, SSPON.01G0011100-1A, SSPON.01G0014050-1A, SSPON.02G0015800-4D, SSPON.04G0022470-1B, SSPON.04G0006870-2C

Identifier: TRESYN-PWY
Synonyms: trehalose biosynthesis
Pathway class: Trehalose Biosynthesis
Linked pathways: α,α-trehalose -> trehalose degradation II (cytosolic)
Evidence in the reference record: experimental

Summary (from the reference record of this pathway):
General Information: α,α-trehalose is a disaccharide widespread among microorganisms and invertebrates [PMID 4377836], where it plays a role in stress protection, particularly with regard to desiccation, freezing, and heat stress [PMID 2256682, 9302019]. Until recently, it was thought that plants did not produce trehalose. However, using GC-MS and NMR analysis, trehalose was shown to be produced in Arabidopsis [PMID 11520870]. In fact, an Arabidopsis mutant with a T-DNA insertion disrupting AtTPS1 is embryo lethal, indicating that trehalose synthesis plays an essential role in plants [PMID 11851922]. The biosynthesis pathway is the same for all species and comprises two steps: the formation of α,α-trehalose 6-phosphate from glucose and glucose 6-phosphate by a trehalose-6-phosphate synthase (TPS) and the conversion of this compound into trehalose by a trehalose-phosphatase (TPP). In Arabidopsis, a large number of genes were shown to be structurally related to both TPSs and TPPs [PMID 11701378], however, only a handful have been shown so far to possess those activities [PMID 11520870].
